Organism: Coprinopsis cinerea okayama7#130. Proteins placed by automatic annotation (unreviewed entries).

Sub-pathway: L-homoserine from L-aspartate
Step 2 of 3: aspartate-semialdehyde dehydrogenase (EC 1.2.1.11). Genes: CC1G_07878 (A8P6J3)
  L-aspartate 4-semialdehyde + phosphate + NADP(+) = 4-phospho-L-aspartate + NADPH + H(+) [RHEA:24284]
Step 3 of 3: homoserine dehydrogenase (EC 1.1.1.3). Genes: CC1G_07739 (A8NBZ4)
  L-homoserine + NADP(+) = L-aspartate 4-semialdehyde + NADPH + H(+) [RHEA:15761]

Not placed at a step:
Other members. Genes: CC1G_00401 (A8NXT9)

Pathway: L-methionine biosynthesis via de novo pathway (amino-acid biosynthesis) in Coprinopsis cinerea okayama7#130.
